MapMan bin: Multi-process regulation > Rop-GTPase regulatory system > RopGEF guanine nucleotide exchange factor activities
Species: Panicum hallii
Database: MapMan bin assignment (PLAZA 5.0)
Identifier: 27.4.3
Parent bin: Multi-process regulation > Rop-GTPase regulatory system
Child terms with annotated genes: Multi-process regulation > Rop-GTPase regulatory system > RopGEF guanine nucleotide exchange factor activities > exchange factor (PRONE) (11); Multi-process regulation > Rop-GTPase regulatory system > RopGEF guanine nucleotide exchange factor activities > exchange factor (DHR2) (1); Multi-process regulation > Rop-GTPase regulatory system > RopGEF guanine nucleotide exchange factor activities > exchange factor (SWAP70) (2)

Multi-process regulation > Rop-GTPase regulatory system > RopGEF guanine nucleotide exchange factor activities > exchange factor (PRONE) (11):
- Pahal.1G110900
- Pahal.1G362100
- Pahal.2G352800
- Pahal.2G373300
- Pahal.3G183400
- Pahal.3G255900
- Pahal.5G090000
- Pahal.5G151200
- Pahal.5G209600
- Pahal.7G250600
- Pahal.9G394300

Multi-process regulation > Rop-GTPase regulatory system > RopGEF guanine nucleotide exchange factor activities > exchange factor (DHR2) (1):
- Pahal.9G480500

Multi-process regulation > Rop-GTPase regulatory system > RopGEF guanine nucleotide exchange factor activities > exchange factor (SWAP70) (2):
- Pahal.2G022000
- Pahal.9G142100
